Organism: Cenchrus purpureus
Source: MapMan bin assignment (PLAZA 5.0)

Genes assigned to this bin (4):
GWHGAORA057181, GWHGAORA029287, GWHGAORA004017, GWHGAORA038982

MapMan bin: RNA biosynthesis > RNA polymerase II-dependent transcription > transcription co-activation > TAF module shared with SAGA/TFIId complexes > component TAF5
Identifier: 15.3.4.1.1
Parent bin: RNA biosynthesis > RNA polymerase II-dependent transcription > transcription co-activation > TAF module shared with SAGA/TFIId complexes
